One subsystem of EMBL GEMs Methylacidiphilum kamchatkense Kam1, a genome-scale metabolic model of Methylacidiphilum kamchatkense Kam1: 5 reactions and 6 genes.
The model file names no subsystems; reactions are grouped by the subsystem or pathway that their identifiers have in BiGG, VMH, KEGG or MetaCyc, so a group may be only a fragment of its pathway.

- L-Alanine <=> D-Alanine in the cytosol. Alanine racemase (EC 5.1.1.1), encoded by WP_039721553.1.
- 2-Oxoglutarate + L-Alanine <=> L-Glutamate + Pyruvate in the cytosol. L-alanine transaminase (EC 2.6.1.2), encoded by WP_039721162.1 or WP_079254276.1.
- 2-Oxoglutarate + L-Aspartate <=> L-Glutamate + Oxaloacetate in the cytosol. Aspartate transaminase (EC 2.6.1.1), encoded by WP_039720668.1 or WP_039721162.1.
- 4-Phospho-L-aspartate + H+ + NADPH => L-Aspartate 4-semialdehyde + NADP+ + Phosphate in the cytosol. Aspartate semialdehyde dehydrogenase  irreversible (EC 1.2.1.11), encoded by WP_039720603.1.
- L-Aspartate + H2O + O2 => Hydrogen peroxide + Ammonium + Oxaloacetate in the cytosol. L-aspartate oxidase (EC 1.4.3.2), encoded by WP_052250499.1.

Genes: WP_039721553.1, WP_039721162.1, WP_079254276.1, WP_039720603.1, WP_052250499.1, WP_039720668.1

Subsystem: Alanine and Aspartate Metabolism